Organism: Panicum hallii
Source: MapMan bin assignment (PLAZA 5.0)

Genes assigned to this bin (1):
- Pahal.1G277700

MapMan bin: Solute transport > carrier-mediated transport > DMT superfamily > NST-TPT group > nucleotide sugar transporter (ROCK)
Identifier: 24.2.1.1.9
Parent bin: Solute transport > carrier-mediated transport > DMT superfamily > NST-TPT group
